NAD biosynthesis in Methanolinea sp.

Genome GCA_016699325.1 (Euryarchaeota); 4 of 9 orthologous groups present.

- NadA, Quinolinate synthase (COG0379; EC 2.5.1.72): IPI71_03630 (QQR71604.1, 298 aa)
- NadC, Nicotinate-nucleotide pyrophosphorylase (COG0157; EC 2.4.2.19): IPI71_03635 (QQR71605.1, 282 aa)
- NadE, NAD+ synthase (COG0171; EC 6.3.1.5): IPI71_06165 (QQR70278.1, 248 aa)
- NadR, Nicotinamide mononucleotide adenylyltransferase (COG1056; EC 2.7.7.1): IPI71_07600 (QQR70530.1, 180 aa)
Not found in this genome: NadB (COG0029), PncB (COG1488), NadD (COG1057), PncC (COG1546), NadR3 (COG3172)
